MapMan bin: Phytohormone action > ethylene > perception and signal transduction > EIN3-substrate-adaptor of SCF ubiquitin protein ligase complex (EBF)
Species: Capsicum annuum
Database: MapMan bin assignment (PLAZA 5.0)
Identifier: 11.5.2.9
Parent bin: Phytohormone action > ethylene > perception and signal transduction

Genes assigned to this bin (4):
- CAN.G1230.8
- CAN.G403.16
- CAN.G551.86
- CAN.G836.4
